RNA processing > organelle machinery > RNA modification > C-to-U RNA editing > PPR-type RNA editing factor activities > RNA editing factor (OTP85)
Zea mays, MapMan bin assignment (PLAZA 5.0)

Identifier: 16.11.3.3.4.50
Parent bin: RNA processing > organelle machinery > RNA modification > C-to-U RNA editing > PPR-type RNA editing factor activities

Genes assigned to this bin (1):
- LOC100191499 (Pentatricopeptide repeat-containing protein chloroplastic)
